# Fatty acid biosynthesis - Corynebacterium halotolerans
KEGG pathway chn00061
Organism: Corynebacterium halotolerans (Prokaryotes > Bacteria > Actinomycetota > Corynebacterium)
Derived from the reference map by orthology, which does not show that the pathway is active here.
Class: Metabolism > Lipid metabolism

[Fatty acid biosynthesis, elongation (module M00083, complete in this genome)]
1) Acetyl-[acyl-carrier protein] + Malonyl-[acyl-carrier protein] => Acetoacetyl-[acp]. Acetyl-[acyl-carrier protein] + Malonyl-[acyl-carrier protein] <=> Acetoacetyl-[acp] + CO2 + Acyl-carrier protein (R04355, EC 2.3.1.-). Catalysed by fatty acid synthase, bacteria type: A605_11525.
2) Acetoacetyl-[acp] <=> (3R)-3-Hydroxybutanoyl-[acyl-carrier protein]. (3R)-3-Hydroxybutanoyl-[acyl-carrier protein] + NADP+ <=> Acetoacetyl-[acp] + NADPH + H+ (R04533, EC 1.1.1.100, 2.3.1.-). Catalysed by 3-oxoacyl-[acyl-carrier protein] reductase: A605_00460, A605_13560; fatty acid synthase, bacteria type: A605_11525.
3) (3R)-3-Hydroxybutanoyl-[acyl-carrier protein] <=> But-2-enoyl-[acyl-carrier protein]. (3R)-3-Hydroxybutanoyl-[acyl-carrier protein] <=> But-2-enoyl-[acyl-carrier protein] + H2O (R04428, EC 2.3.1.-). Catalysed by fatty acid synthase, bacteria type: A605_11525.
4) But-2-enoyl-[acyl-carrier protein] <=> Butyryl-[acp]. Butyryl-[acp] + NAD+ <=> But-2-enoyl-[acyl-carrier protein] + NADH + H+ (R04429, EC 2.3.1.-). Catalysed by fatty acid synthase, bacteria type: A605_11525.
5) Butyryl-[acp] + Malonyl-[acyl-carrier protein] => 3-Oxohexanoyl-[acp]. Butyryl-[acp] + Malonyl-[acyl-carrier protein] <=> 3-Oxohexanoyl-[acp] + CO2 + Acyl-carrier protein (R04952, EC 2.3.1.-). Catalysed by fatty acid synthase, bacteria type: A605_11525.
6) 3-Oxohexanoyl-[acp] <=> (3R)-3-Hydroxyhexanoyl-[acyl-carrier protein]. (3R)-3-Hydroxyhexanoyl-[acyl-carrier protein] + NADP+ <=> 3-Oxohexanoyl-[acp] + NADPH + H+ (R04953, EC 1.1.1.100, 2.3.1.-). Catalysed by 3-oxoacyl-[acyl-carrier protein] reductase: A605_00460, A605_13560; fatty acid synthase, bacteria type: A605_11525.
7) (3R)-3-Hydroxyhexanoyl-[acyl-carrier protein] <=> trans-Hex-2-enoyl-[acp]. (3R)-3-Hydroxyhexanoyl-[acyl-carrier protein] <=> trans-Hex-2-enoyl-[acp] + H2O (R04954, EC 2.3.1.-). Catalysed by fatty acid synthase, bacteria type: A605_11525.
8) trans-Hex-2-enoyl-[acp] <=> Hexanoyl-[acp]. Hexanoyl-[acp] + NAD+ <=> trans-Hex-2-enoyl-[acp] + NADH + H+ (R04955, EC 2.3.1.-). Catalysed by fatty acid synthase, bacteria type: A605_11525.
9) Hexanoyl-[acp] + Malonyl-[acyl-carrier protein] => 3-Oxooctanoyl-[acp]. Hexanoyl-[acp] + Malonyl-[acyl-carrier protein] <=> 3-Oxooctanoyl-[acp] + CO2 + Acyl-carrier protein (R04957, EC 2.3.1.-). Catalysed by fatty acid synthase, bacteria type: A605_11525.
10) 3-Oxooctanoyl-[acp] <=> (3R)-3-Hydroxyoctanoyl-[acyl-carrier protein]. (3R)-3-Hydroxyoctanoyl-[acyl-carrier protein] + NADP+ <=> 3-Oxooctanoyl-[acp] + NADPH + H+ (R04536, EC 1.1.1.100, 2.3.1.-). Catalysed by 3-oxoacyl-[acyl-carrier protein] reductase: A605_00460, A605_13560; fatty acid synthase, bacteria type: A605_11525.
11) (3R)-3-Hydroxyoctanoyl-[acyl-carrier protein] <=> trans-Oct-2-enoyl-[acp]. (3R)-3-Hydroxyoctanoyl-[acyl-carrier protein] <=> trans-Oct-2-enoyl-[acp] + H2O (R04537, EC 2.3.1.-). Catalysed by fatty acid synthase, bacteria type: A605_11525.
12) trans-Oct-2-enoyl-[acp] <=> Octanoyl-[acp]. Octanoyl-[acp] + NAD+ <=> trans-Oct-2-enoyl-[acp] + NADH + H+ (R04958, EC 2.3.1.-). Catalysed by fatty acid synthase, bacteria type: A605_11525.
13) Octanoyl-[acp] + Malonyl-[acyl-carrier protein] => 3-Oxodecanoyl-[acp]. Octanoyl-[acp] + Malonyl-[acyl-carrier protein] <=> 3-Oxodecanoyl-[acp] + CO2 + Acyl-carrier protein (R04960, EC 2.3.1.-). Catalysed by fatty acid synthase, bacteria type: A605_11525.
14) 3-Oxodecanoyl-[acp] <=> (3R)-3-Hydroxydecanoyl-[acyl-carrier protein]. (3R)-3-Hydroxydecanoyl-[acyl-carrier protein] + NADP+ <=> 3-Oxodecanoyl-[acp] + NADPH (R04534, EC 1.1.1.100, 2.3.1.-). Catalysed by 3-oxoacyl-[acyl-carrier protein] reductase: A605_00460, A605_13560; fatty acid synthase, bacteria type: A605_11525.
15) (3R)-3-Hydroxydecanoyl-[acyl-carrier protein] <=> trans-Dec-2-enoyl-[acp]. (3R)-3-Hydroxydecanoyl-[acyl-carrier protein] <=> trans-Dec-2-enoyl-[acp] + H2O (R04535, EC 2.3.1.-). Catalysed by fatty acid synthase, bacteria type: A605_11525.
16) trans-Dec-2-enoyl-[acp] <=> Decanoyl-[acp]. Decanoyl-[acp] + NAD+ <=> trans-Dec-2-enoyl-[acp] + NADH + H+ (R04961, EC 2.3.1.-). Catalysed by fatty acid synthase, bacteria type: A605_11525.
17) Decanoyl-[acp] + Malonyl-[acyl-carrier protein] => 3-Oxododecanoyl-[acp]. Decanoyl-[acp] + Malonyl-[acyl-carrier protein] <=> 3-Oxododecanoyl-[acp] + CO2 + Acyl-carrier protein (R04963, EC 2.3.1.-). Catalysed by fatty acid synthase, bacteria type: A605_11525.
18) 3-Oxododecanoyl-[acp] <=> (3R)-3-Hydroxydodecanoyl-[acyl-carrier protein]. (3R)-3-Hydroxydodecanoyl-[acyl-carrier protein] + NADP+ <=> 3-Oxododecanoyl-[acp] + NADPH + H+ (R04964, EC 1.1.1.100, 2.3.1.-). Catalysed by 3-oxoacyl-[acyl-carrier protein] reductase: A605_00460, A605_13560; fatty acid synthase, bacteria type: A605_11525.
19) (3R)-3-Hydroxydodecanoyl-[acyl-carrier protein] <=> trans-Dodec-2-enoyl-[acp]. (3R)-3-Hydroxydodecanoyl-[acyl-carrier protein] <=> trans-Dodec-2-enoyl-[acp] + H2O (R04965, EC 2.3.1.-). Catalysed by fatty acid synthase, bacteria type: A605_11525.
20) trans-Dodec-2-enoyl-[acp] <=> Dodecanoyl-[acyl-carrier protein]. Dodecanoyl-[acyl-carrier protein] + NAD+ <=> trans-Dodec-2-enoyl-[acp] + NADH + H+ (R04724, EC 2.3.1.-). Catalysed by fatty acid synthase, bacteria type: A605_11525.
21) Dodecanoyl-[acyl-carrier protein] + Malonyl-[acyl-carrier protein] => 3-Oxotetradecanoyl-[acp]. Dodecanoyl-[acyl-carrier protein] + Malonyl-[acyl-carrier protein] <=> 3-Oxotetradecanoyl-[acp] + CO2 + Acyl-carrier protein (R04726, EC 2.3.1.-). Catalysed by fatty acid synthase, bacteria type: A605_11525.
22) 3-Oxotetradecanoyl-[acp] <=> (3R)-3-Hydroxytetradecanoyl-[acyl-carrier protein]. (3R)-3-Hydroxytetradecanoyl-[acyl-carrier protein] + NADP+ <=> 3-Oxotetradecanoyl-[acp] + NADPH + H+ (R04566, EC 1.1.1.100, 2.3.1.-). Catalysed by 3-oxoacyl-[acyl-carrier protein] reductase: A605_00460, A605_13560; fatty acid synthase, bacteria type: A605_11525.
23) (3R)-3-Hydroxytetradecanoyl-[acyl-carrier protein] <=> trans-Tetradec-2-enoyl-[acp]. (3R)-3-Hydroxytetradecanoyl-[acyl-carrier protein] <=> trans-Tetradec-2-enoyl-[acp] + H2O (R04568, EC 2.3.1.-). Catalysed by fatty acid synthase, bacteria type: A605_11525.
24) trans-Tetradec-2-enoyl-[acp] <=> Tetradecanoyl-[acp]. Tetradecanoyl-[acp] + NAD+ <=> trans-Tetradec-2-enoyl-[acp] + NADH + H+ (R04966, EC 2.3.1.-). Catalysed by fatty acid synthase, bacteria type: A605_11525.
25) Tetradecanoyl-[acp] + Malonyl-[acyl-carrier protein] => 3-Oxohexadecanoyl-[acp]. Tetradecanoyl-[acp] + Malonyl-[acyl-carrier protein] <=> 3-Oxohexadecanoyl-[acp] + CO2 + Acyl-carrier protein (R04968, EC 2.3.1.-). Catalysed by fatty acid synthase, bacteria type: A605_11525.
26) 3-Oxohexadecanoyl-[acp] <=> (3R)-3-Hydroxypalmitoyl-[acyl-carrier protein]. (3R)-3-Hydroxypalmitoyl-[acyl-carrier protein] + NADP+ <=> 3-Oxohexadecanoyl-[acp] + NADPH + H+ (R04543, EC 1.1.1.100, 2.3.1.-). Catalysed by 3-oxoacyl-[acyl-carrier protein] reductase: A605_00460, A605_13560; fatty acid synthase, bacteria type: A605_11525.
27) (3R)-3-Hydroxypalmitoyl-[acyl-carrier protein] <=> trans-Hexadec-2-enoyl-[acp]. (3R)-3-Hydroxypalmitoyl-[acyl-carrier protein] <=> trans-Hexadec-2-enoyl-[acp] + H2O (R04544, EC 2.3.1.-). Catalysed by fatty acid synthase, bacteria type: A605_11525.
28) trans-Hexadec-2-enoyl-[acp] <=> Hexadecanoyl-[acp]. Hexadecanoyl-[acp] + NAD+ <=> trans-Hexadec-2-enoyl-[acp] + NADH + H+ (R04969, EC 2.3.1.-). Catalysed by fatty acid synthase, bacteria type: A605_11525.

[Fatty acid biosynthesis, initiation (module M00082, partly present)]
1) Acetyl-CoA <=> Malonyl-CoA. ATP + Acetyl-CoA + HCO3- <=> ADP + Orthophosphate + Malonyl-CoA (R00742, EC 6.4.1.2). Catalysed by acetyl-CoA/propionyl-CoA/long-chain acyl-CoA carboxylase, biotin carboxylase, biotin carboxyl carrier protein: A605_03375, A605_04620.
2) Malonyl-CoA => Malonyl-[acyl-carrier protein]. Malonyl-CoA + Acyl-carrier protein <=> CoA + Malonyl-[acyl-carrier protein] (R01626, EC 2.3.1.-). Catalysed by fatty acid synthase, bacteria type: A605_11525.
3) From the substrate of step 1: Acetyl-CoA => Acetyl-[acyl-carrier protein]. Acetyl-CoA + Acyl-carrier protein <=> CoA + Acetyl-[acyl-carrier protein] (R01624, EC 2.3.1.-). Catalysed by fatty acid synthase, bacteria type: A605_11525.
4) Acetyl-[acyl-carrier protein] + Malonyl-[acyl-carrier protein] => Acetoacetyl-[acp]. Reaction R04355 (A605_11525), as in step 1 of module M00083.

[Further reactions]
Hexadecanoic acid => Palmitoyl-CoA. ATP + Hexadecanoic acid + CoA <=> AMP + Palmitoyl-CoA + Diphosphate (R01280, EC 6.2.1.3). Catalysed by long-chain-fatty-acid---CoA ligase: A605_01965, A605_10445.
3-Oxoacyl-[acyl-carrier protein] <=> (3R)-3-Hydroxyacyl-[acyl-carrier protein]. (3R)-3-Hydroxyacyl-[acyl-carrier protein] + NADP+ <=> 3-Oxoacyl-[acyl-carrier protein] + NADPH + H+ (R02767, EC 1.1.1.100). Catalysed by 3-oxoacyl-[acyl-carrier protein] reductase: A605_00460, A605_13560.
Hexadecanoyl-[acp] + Malonyl-[acyl-carrier protein] => 3-Oxostearoyl-[acp]. Hexadecanoyl-[acp] + Malonyl-[acyl-carrier protein] <=> 3-Oxostearoyl-[acp] + Acyl-carrier protein + CO2 (R07762, EC 2.3.1.-). Catalysed by fatty acid synthase, bacteria type: A605_11525.
3-Oxostearoyl-[acp] <=> (3R)-3-Hydroxyoctadecanoyl-[acyl-carrier protein]. 3-Oxostearoyl-[acp] + NADPH + H+ <=> (3R)-3-Hydroxyoctadecanoyl-[acyl-carrier protein] + NADP+ (R07763, EC 1.1.1.100, 2.3.1.-). Catalysed by 3-oxoacyl-[acyl-carrier protein] reductase: A605_00460, A605_13560; fatty acid synthase, bacteria type: A605_11525.
(3R)-3-Hydroxyoctadecanoyl-[acyl-carrier protein] <=> (2E)-Octadecenoyl-[acp]. (3R)-3-Hydroxyoctadecanoyl-[acyl-carrier protein] <=> (2E)-Octadecenoyl-[acp] + H2O (R07764, EC 2.3.1.-). Catalysed by fatty acid synthase, bacteria type: A605_11525.
(2E)-Octadecenoyl-[acp] <=> Octadecanoyl-[acyl-carrier protein]. (2E)-Octadecenoyl-[acp] + NADH + H+ <=> Octadecanoyl-[acyl-carrier protein] + NAD+ (R07765, EC 2.3.1.-). Catalysed by fatty acid synthase, bacteria type: A605_11525.
Hexadecanoyl-[acp] => Palmitoyl-CoA. Hexadecanoyl-[acp] + CoA <=> Palmitoyl-CoA + Acyl-carrier protein (R10700, EC 2.3.1.-). Catalysed by fatty acid synthase, bacteria type: A605_11525.
Long-chain fatty acid => Long-chain acyl-CoA. ATP + Long-chain fatty acid + CoA <=> AMP + Diphosphate + Long-chain acyl-CoA (R00390, EC 6.2.1.3). Catalysed by long-chain-fatty-acid---CoA ligase: A605_01965, A605_10445.
Malonyl-CoA + Acetyl-CoA => Long-chain acyl-CoA. Acetyl-CoA + n Malonyl-CoA + n NADPH + n NADH + 2n H+ <=> Long-chain acyl-CoA + n CoA + n CO2 + n NADP+ + n NAD+ + n H2O (R12328, EC 2.3.1.-). Catalysed by fatty acid synthase, bacteria type: A605_11525.

[Other genes on the map]
acpP (A605_10045): acyl carrier protein [K02078]

[Modules complete in this genome]
beta-Oxidation, acyl-CoA synthesis (M00086)
Fatty acid biosynthesis, elongation (M00083)
